Pathway: Prostate cancer - Colobus angolensis palliatus (Angola colobus)
KEGG pathway cang05215
Organism: Colobus angolensis palliatus (Angola colobus) (Eukaryotes > Animals > Mammals > Primates)
Derived from the reference map by orthology, which does not show that the pathway is active here.
Class: Human Diseases > Cancer: specific types

Prostate cancer constitutes a major health problem in Western countries. It is the most frequently diagnosed cancer among men and the second leading cause of male cancer deaths. The identification of key molecular alterations in prostate-cancer cells implicates carcinogen defenses (GSTP1), growth-factor-signaling pathways (NKX3.1, PTEN, and p27), and androgens (AR) as critical determinants of the phenotype of prostate-cancer cells. Glutathione S-transferases (GSTP1) are detoxifying enzymes. Cells of prostatic intraepithelial neoplasia, devoid of GSTP1, undergo genomic damage mediated by carcinogens. NKX3.1, PTEN, and p27 regulate the growth and survival of prostate cells in the normal prostate. Inadequate levels of PTEN and NKX3.1 lead to a reduction in p27 levels and to increased proliferation and decreased apoptosis. Androgen receptor (AR) is a transcription factor that is normally activated by its androgen ligand. During androgen withdrawal therapy, the AR signal transduction pathway also could be activated by amplification of the AR gene, by AR gene mutations, or by altered activity of AR coactivators. Through these mechanisms, tumor cells lead to the emergence of androgen-independent prostate cancer.

Interactions and regulation (reference wiring, genes placed by orthology):
Key: -> activation, -| inhibition, => induced expression, =| repressed expression, --- binding, -+- dissociation, ..> indirect effect, -/- lost interaction, ... state change.
GSTP1 -/- 2-Amino-1-methyl-6-phenylimidazo[4,5-b]pyridine
CDKN1B -/- the complex of CDK2 + CCNE2/CCNE1
the complex of CDK2 + CCNE2/CCNE1 phosphorylates RB1
PTEN -/- Phosphatidylinositol-3,4,5-trisphosphate
NKX3-1 -/- AKT1/AKT2/AKT3
AKT1/AKT2/AKT3 -> MDM2; CHUK/IKBKB/IKBKG; MTOR (phosphorylation)
AKT1/AKT2/AKT3 -| CASP9; BAD; FOXO1; CDKN1A; CDKN1B; GSK3B (phosphorylation)
CHUK/IKBKB/IKBKG phosphorylates NFKBIA
MDM2 -| TP53
GSK3B -| ATF4 group (ATF4, CREB1, CREB5, CREB3L4, CREB3L2, CREB3L3, CREB3, CREB3L1); CTNNB1 (phosphorylation)
ATF4 group -| CREBBP/EP300
CREBBP/EP300 -/- TP53
CTNNB1 -| CREBBP/EP300
CTNNB1 -> TCF7 group (TCF7, TCF7L1, TCF7L2, LEF1)
TCF7 group => CCND1
E2F1/E2F2/E2F3 -+- RB1
EGF group (EGF, PDGFA, PDGFB, PDGFD, PDGFC, IGF1, TGFA) -> EGFR group (EGFR, FGFR1, PDGFRA, ERBB2, INSRR, IGF1R, PDGFRB, FGFR2)
EGFR group -> PIK3CD group (PIK3CD, PIK3CB, PIK3CA, PIK3R2, PIK3R3, PIK3R1); GRB2
PIK3CD group -> PDPK1; AKT1/AKT2/AKT3 via Phosphatidylinositol-3,4,5-trisphosphate
PDPK1 -> AKT1/AKT2/AKT3 (phosphorylation)
GRB2 -> SOS1/SOS2
SOS1/SOS2 -> HRAS group (HRAS, KRAS, NRAS, 105504520 [NRAS])
HRAS group -> BRAF/RAF1/ARAF
BRAF/RAF1/ARAF -> MAP2K1/MAP2K2 (phosphorylation)
MAP2K1/MAP2K2 -> MAPK3/MAPK1 (phosphorylation)
MAPK3/MAPK1 ..> AR
AR => 105514724 [KLK3]
NFKB1/RELA -+- NFKBIA
NFKB1/RELA => BCL2
Dihydrotestosterone -> the complex of AR + HSP90AA1 group (HSP90AA1, HSP90AB1, HSP90B1, 105515285 [HSP90A], 105510280 [HSP90B])
the complex of AR + HSP90AA1 group -> AR
Testosterone -> the complex of AR + HSP90AA1 group
Progesterone/Flutamide/Estradiol-17beta -> the complex of AR + HSP90AA1 group

Genes:
PIK3CD (105507333): phosphatidylinositol 4,5-bisphosphate 3-kinase catalytic subunit delta isoform [K00922; EC 2.7.1.153]
PIK3CB (105523405): phosphatidylinositol 4,5-bisphosphate 3-kinase catalytic subunit beta isoform [K00922; EC 2.7.1.153]
PIK3CA (105523708): phosphatidylinositol 4,5-bisphosphate 3-kinase catalytic subunit alpha isoform [K00922; EC 2.7.1.153]
PTEN (105509510): phosphatidylinositol 3,4,5-trisphosphate 3-phosphatase and dual-specificity protein phosphatase PTEN [K01110; EC 3.1.3.16, 3.1.3.48, 3.1.3.67]
PLAT (105525126): tissue-type plasminogen activator isoform X1 [K01343; EC 3.4.21.68]
PLAU (105502030): urokinase-type plasminogen activator isoform X1 [K01348; EC 3.4.21.73]
105514724: prostate-specific antigen isoform X1 [K01351; EC 3.4.21.77]
MMP3 (105500946): stromelysin-1 [K01394; EC 3.4.24.17]
MMP9 (105502407): matrix metalloproteinase-9 [K01403; EC 3.4.24.35]
CTNNB1 (105518088): catenin beta-1 isoform X1 [K02105]
BAD (105512212): bcl2-associated agonist of cell death [K02158]
BCL2 (105520028): apoptosis regulator Bcl-2 [K02161]
CDK2 (105500566): cyclin-dependent kinase 2 isoform X1 [K02206; EC 2.7.11.22]
NFKB1 (105512675): nuclear factor NF-kappa-B p105 subunit [K02580]
TCF7 (105518212): LOW QUALITY PROTEIN: transcription factor 7 [K02620]
PIK3R2 (105500411): phosphatidylinositol 3-kinase regulatory subunit beta [K02649]
PIK3R3 (105515019): phosphatidylinositol 3-kinase regulatory subunit gamma isoform X1 [K02649]
PIK3R1 (105524169): phosphatidylinositol 3-kinase regulatory subunit alpha isoform X1 [K02649]
HRAS (105503192): GTPase HRas isoform X1 [K02833]
GSK3B (105510739): glycogen synthase kinase-3 beta isoform X1 [K03083; EC 2.7.11.26]
SOS1 (105507449): son of sevenless homolog 1 [K03099]
SOS2 (105522392): son of sevenless homolog 2 isoform X1 [K03099]
105515285: LOW QUALITY PROTEIN: heat shock protein HSP 90-alpha-like [K04079]
HSP90AA1 (105518443): heat shock protein HSP 90-alpha [K04079]
HSP90AB1 (105524884): heat shock protein HSP 90-beta isoform X1 [K04079]
EGF (105514419): pro-epidermal growth factor isoform X1 [K04357]
PDGFA (105522469): platelet-derived growth factor subunit A [K04359]
EGFR (105500265): epidermal growth factor receptor [K04361; EC 2.7.10.1]
FGFR1 (105525157): LOW QUALITY PROTEIN: fibroblast growth factor receptor 1 [K04362; EC 2.7.10.1]
PDGFRA (105523780): platelet-derived growth factor receptor alpha isoform X1 [K04363; EC 2.7.10.1]
GRB2 (105513930): growth factor receptor-bound protein 2 [K04364]
BRAF (105511179): serine/threonine-protein kinase B-raf [K04365; EC 2.7.11.1]
RAF1 (105519101): RAF proto-oncogene serine/threonine-protein kinase isoform X1 [K04366; EC 2.7.11.1]
MAP2K1 (105510526): dual specificity mitogen-activated protein kinase kinase 1 [K04368; EC 2.7.12.2]
MAP2K2 (105512832): dual specificity mitogen-activated protein kinase kinase 2 [K04369; EC 2.7.12.2]
MAPK3 (105505634): mitogen-activated protein kinase 3 isoform X1 [K04371; EC 2.7.11.24]
MAPK1 (105515489): mitogen-activated protein kinase 1 [K04371; EC 2.7.11.24]
ATF4 (105527761): cyclic AMP-dependent transcription factor ATF-4 isoform X1 [K04374]
IL1R2 (105522166): interleukin-1 receptor type 2 [K04387]
CASP9 (105510236): caspase-9 isoform X1 [K04399; EC 3.4.22.62]
TP53 (105523626): cellular tumor antigen p53 isoform X1 [K04451]
AKT1 (105518411): RAC-alpha serine/threonine-protein kinase isoform X1 [K04456; EC 2.7.11.1]
AKT2 (105519178): RAC-beta serine/threonine-protein kinase [K04456; EC 2.7.11.1]
AKT3 (105521497): RAC-gamma serine/threonine-protein kinase isoform X1 [K04456; EC 2.7.11.1]
CHUK (105507149): inhibitor of nuclear factor kappa-B kinase subunit alpha [K04467; EC 2.7.11.10]
TCF7L1 (105527514): transcription factor 7-like 1 isoform X1 [K04490]
TCF7L2 (105501828): transcription factor 7-like 2 [K04491]
LEF1 (105514397): lymphoid enhancer-binding factor 1 isoform X1 [K04492]
CREBBP (105517600): CREB-binding protein [K04498; EC 2.3.1.48]
EP300 (105527738): LOW QUALITY PROTEIN: histone acetyltransferase p300 [K04498; EC 2.3.1.48]
CCND1 (105512055): G1/S-specific cyclin-D1 isoform X1 [K04503]
GRM1 (105524250): metabotropic glutamate receptor 1 [K04603]
GRM5 (105509299): metabotropic glutamate receptor 5 isoform X1 [K04604]
NFKBIA (105500419): NF-kappa-B inhibitor alpha [K04734]
RELA (105512156): transcription factor p65 [K04735]
ERBB2 (105503119): receptor tyrosine-protein kinase erbB-2 isoform X1 [K05083; EC 2.7.10.1]
INSRR (105502089): insulin receptor-related protein [K05086; EC 2.7.10.1]
IGF1R (105523056): insulin-like growth factor 1 receptor [K05087; EC 2.7.10.1]
PDGFRB (105504227): platelet-derived growth factor receptor beta isoform X1 [K05089; EC 2.7.10.1]
FGFR2 (105503366): fibroblast growth factor receptor 2 isoform X1 [K05093; EC 2.7.10.1]
PDGFD (105500952): platelet-derived growth factor D isoform X1 [K05450]
PDGFC (105524451): platelet-derived growth factor C [K05450]
IGF1 (105506748): insulin-like growth factor I isoform X1 [K05459]
CREB1 (105517357): cyclic AMP-responsive element-binding protein 1 isoform X1 [K05870]
PDPK1 (105501470): LOW QUALITY PROTEIN: 3-phosphoinositide-dependent protein kinase 1 [K06276; EC 2.7.11.1]
RB1 (105510064): retinoblastoma-associated protein [K06618]
E2F3 (105526691): transcription factor E2F3 [K06620]
CDKN1B (105520264): cyclin-dependent kinase inhibitor 1B isoform X1 [K06624]
CDKN1A (105514162): cyclin-dependent kinase inhibitor 1 isoform X1 [K06625]
CCNE2 (105508203): G1/S-specific cyclin-E2 isoform X1 [K06626]
CCNE1 (105516826): G1/S-specific cyclin-E1 isoform X1 [K06626]
MDM2 (105502659): E3 ubiquitin-protein ligase Mdm2 isoform X1 [K06643; EC 2.3.2.27]
FOXO1 (105512518): forkhead box protein O1 [K07201]
MTOR (105507357): serine/threonine-protein kinase mTOR [K07203; EC 2.7.11.1]
IKBKB (105525125): inhibitor of nuclear factor kappa-B kinase subunit beta isoform X1 [K07209; EC 2.7.11.10]
IKBKG (105527033): NF-kappa-B essential modulator [K07210]
KRAS (105515217): GTPase KRas isoform X1 [K07827]
105504520: GTPase NRas [K07828]
NRAS (105505387): GTPase NRas [K07828]
AR (105526094): androgen receptor [K08557]
TGFA (105514084): protransforming growth factor alpha isoform X1 [K08774]
ARAF (105509473): serine/threonine-protein kinase A-Raf [K08845; EC 2.7.11.1]
CREB5 (105509398): cyclic AMP-responsive element-binding protein 5 isoform X1 [K09047]
CREB3L4 (105501991): cyclic AMP-responsive element-binding protein 3-like protein 4 isoform X1 [K09048]
CREB3L2 (105511389): cyclic AMP-responsive element-binding protein 3-like protein 2 [K09048]
CREB3L3 (105512935): cyclic AMP-responsive element-binding protein 3-like protein 3 [K09048]
CREB3 (105517772): cyclic AMP-responsive element-binding protein 3 [K09048]
CREB3L1 (105527110): cyclic AMP-responsive element-binding protein 3-like protein 1 [K09048]
ZEB1 (105519563): zinc finger homeobox protein 1 [K09299]
NKX3-1 (105526578): homeobox protein Nkx-3.1 [K09348]
E2F2 (105514294): transcription factor E2F2 [K09389]
ERG (105520355): transcriptional regulator ERG [K09435]
HSP90B1 (105506873): endoplasmin [K09487]
105510280: LOW QUALITY PROTEIN: putative endoplasmin-like protein [K09487]
TMPRSS2 (105520467): transmembrane protease serine 2 [K09633; EC 3.4.21.122]
SRD5A2 (105525038): 3-oxo-5-alpha-steroid 4-dehydrogenase 2 [K12344; EC 1.3.1.22]
FOLR3 (105522311): folate receptor gamma [K13649]
105522312: folate receptor alpha [K13649]
FOLR2 (105522313): folate receptor beta isoform X1 [K13649]
FOLH1B (105509294): putative N-acetylated-alpha-linked acidic dipeptidase isoform X1 [K14592; EC 3.4.17.21]
SLC19A1 (105520443): solute carrier family 19 (folate transporter), member 1 [K14609]
SLC46A1 (105510822): MFS transporter, PCFT/HCP family, solute carrier family 46 (folate transporter), member 1 [K14613]
ETV5 (105519841): ets translocation variant 5 [K15593]
SPINT1 (105504955): kunitz-type protease inhibitor 1 isoform X1 [K15619]
PDGFB (105527767): platelet-derived growth factor subunit B [K17386]
E2F1 (105525035): transcription factor E2F1 [K17454]
GSTP1 (105512082): glutathione S-transferase P isoform X1 [K23790; EC 2.5.1.18]
